Pathway: tyrosine metabolic pathway
Species: Mus musculus
Database: Rat Genome Database Pathway Ontology annotations
Description: Those metabolic reactions involved in the synthesis, utilization and/or degradation of tyrosine - a non-essential amino acid produced from phenylalanine and a precursor of thyroid hormones, catecholamines and melanin. Along with phenylalanine and tryptophan, it is one of the three aromatic amino acids.
Identifier: PW:0000052
Parent terms: is a hydrophobic amino acid metabolic pathway; is a amino acid metabolic pathway (KEGG)
Evidence codes: IEA electronic annotation; ISO sequence orthology

Genes annotated directly (2):
- Haao (3-hydroxyanthranilate 3,4-dioxygenase): ISO from SMPDB
- Aoc1 (amine oxidase, copper-containing 1): ISO from SMPDB

Genes annotated directly: IEA from KEGG (22):
Adh1 Adh4 Adh5 Adh7 Aldh1a3 Aldh3b1 Aldh3b3 Aoc2 Aoc3 Aox1 Aox2 Bud23 Got2 Hemk1 Il4i1 Lao1 Maob Mettl2 Mettl6 Th Tpo Tyrp1

Genes annotated directly: IEA from KEGG; ISO from SMPDB (15):
Aldh3a1 Comt Dbh Dct Ddc Fah Got1 Gstz1 Hgd Hpd Maoa Mif Pnmt Tat Tyr
